octanoyl-[acyl-carrier protein] biosynthesis (mitochondria, yeast)

Organism: Zea mays CML333
Source: MaizeGDB_E2P2_CML333 E2P2 pathway table (computationally predicted pathway/genome database)
The source copy stores no step order; order and directions below are inferred from shared metabolites.

Reactions in order:
1. ATP + acetyl-CoA + hydrogen carbonate => ADP + phosphate + malonyl-CoA + H+ (EC 6.4.1.2; ACETYL-COA-CARBOXYLTRANSFER-RXN)
   enzyme: acetyl-CoA carboxylase, encoded by Zm00026ab060930, Zm00026ab064880, Zm00026ab086710, Zm00026ab226520, Zm00026ab228930, Zm00026ab272200, Zm00026ab280010, Zm00026ab330980, Zm00026ab422420, Zm00026ab436620, Zm00026ab438460
2. an acetyl-[acp] + a malonyl-[acp] + H+ => a soluble [acyl-carrier protein] + an acetoacetyl-[acp] + CO2 (EC 2.3.1.41, 2.3.1.179; 3-OXOACYL-ACP-SYNTH-BASE-RXN)
   enzyme: beta-ketoacyl-[acyl-carrier-protein] synthase I, encoded by Zm00026ab109120, Zm00026ab330860, Zm00026ab395010

Genes (14): Zm00026ab060930, Zm00026ab064880, Zm00026ab086710, Zm00026ab226520, Zm00026ab228930, Zm00026ab272200, Zm00026ab280010, Zm00026ab330980, Zm00026ab422420, Zm00026ab436620, Zm00026ab438460, Zm00026ab109120, Zm00026ab330860, Zm00026ab395010

Identifier: PWY-7388
Synonyms: octanoyl-ACP biosynthesis (mitochondria, yeast)
Pathway class: Fatty Acid Biosynthesis
Evidence in the reference record: computational
